EMBL GEMs Shewanella algae MARS 14: Folate Metabolism
Organism: Shewanella algae MARS 14
13 reactions and 14 genes.
The model file names no subsystems; reactions are grouped by the subsystem or pathway that their identifiers have in BiGG, VMH, KEGG or MetaCyc, so a group may be only a fragment of its pathway.

- 2-Amino-4-hydroxy-6-(erythro-1,2,3-trihydroxypropyl)dihydropteridine triphosphate + 3 H2O => Dihydroneopterin + 2 H+ + 3 Phosphate in the cytosol. Alkaline phosphatase  Dihydroneopterin (EC 3.1.3.1), encoded by WP_044734346.1 or WP_044734347.1 or WP_044735955.1.
- Glycolaldehyde + H2O + NAD+ => Glycolate + 2 H+ + NADH in the cytosol. Glycolaldehyde dehydrogenase (EC 1.2.1.21), no gene assigned.
- 7,8-Dihydrofolate + NADP+ <=> NADPH + Folate in the cytosol. Dihydrofolate reductase, encoded by WP_044735053.1.
- NADPH + Folate => 7,8-Dihydrofolate + NADP+ in the cytosol. Folate reductase (EC 1.5.1.3), encoded by WP_044735053.1.
- 5-Formyltetrahydrofolate + H+ => H2O + 5,10-Methenyltetrahydrofolate in the cytosol. Aminomethyltransferase (EC 2.1.2.10), encoded by WP_044735096.1.
- H2O + 5,10-Methenyltetrahydrofolate <=> 10-Formyltetrahydrofolate + H+ in the cytosol. Methenyltetrahydrofolate cyclohydrolase (EC 3.5.4.9), encoded by WP_044734238.1.
- 10-Formyltetrahydrofolate + H2O => Formate + H+ + 5,6,7,8-Tetrahydrofolate in the cytosol. Formyltetrahydrofolate deformylase (EC 3.5.1.10), encoded by purU [WP_044734902_1].
- ATP + Formate + 5,6,7,8-Tetrahydrofolate => 10-Formyltetrahydrofolate + ADP + Phosphate in the cytosol. Formate-tetrahydrofolate ligase (EC 6.3.4.3), encoded by WP_044733626.1.
- Glycine + NAD+ + 5,6,7,8-Tetrahydrofolate => CO2 + 5,10-Methylenetetrahydrofolate + NADH + Ammonium in the cytosol. Glycine Cleavage System (EC 2.1.2.10), encoded by gcvT [WP_025009007_1] and gcvH [WP_025009008_1] and lpdA [WP_025009237_1] and WP_044735093.1.
- 5,10-Methylenetetrahydrofolate + NADP+ <=> 5,10-Methenyltetrahydrofolate + NADPH in the cytosol. Methylenetetrahydrofolate dehydrogenase (NADP) (EC 1.5.1.5), encoded by WP_044734238.1.
- H2O + 5,10-Methenyltetrahydrofolate => 5-Formyltetrahydrofolate + H+ in the cytosol. Tetrahydrofolate aminomethyltransferase (EC 2.1.2.10), encoded by WP_044734009.1.
- 2 H+ + 5,10-Methylenetetrahydrofolate + NADH => 5-Methyltetrahydrofolate + NAD+ in the cytosol. 5,10-methylenetetrahydrofolate reductase (NADH) (EC 1.5.1.20), encoded by metF [WP_025887953_1].
- H+ + 5,10-Methylenetetrahydrofolate + NADH => 5-Methyltetrahydrofolate + NAD+ in the cytosol. 5,10-methylenetetrahydrofolate reductase (NADH) (EC 1.5.1.20), encoded by metF [WP_025887953_1].

Genes: WP_044734346.1, WP_044734347.1, WP_044735955.1, WP_044735053.1, WP_044735096.1, purU, WP_044733626.1, gcvT, gcvH, lpdA, WP_044735093.1, WP_044734238.1, metF, WP_044734009.1